Organism: Solanum tuberosum
Source: MapMan bin assignment (Mercator4 v7, UniTato)

Regulatory subunit *(FTRa) (1):
Soltu.DM.01G027160

Catalytic subunit *(FTRc) (1):
Soltu.DM.02G032530

MapMan bin: Redox homeostasis > thiol-based redox regulation > thioredoxin reductase activities > ferredoxin-dependent thioredoxin reductase complex
Identifier: 9.3.1.2
Parent bin: Redox homeostasis > thiol-based redox regulation > thioredoxin reductase activities
Child terms with annotated genes: Redox homeostasis > thiol-based redox regulation > thioredoxin reductase activities > ferredoxin-dependent thioredoxin reductase complex > regulatory subunit *(FTRa) (1); Redox homeostasis > thiol-based redox regulation > thioredoxin reductase activities > ferredoxin-dependent thioredoxin reductase complex > catalytic subunit *(FTRc) (1)
